Organism: Clostridium magnum DSM 2767. Proteins placed by automatic annotation (unreviewed entries).

Sub-pathway: 2-amino-4-hydroxy-6-hydroxymethyl-7,8-dihydropteridine diphosphate from 7,8-dihydroneopterin triphosphate
Step 4 of 4: 2-amino-4-hydroxy-6-hydroxymethyldihydropteridine diphosphokinase (EC 2.7.6.3); dihydroneopterin aldolase (EC 4.1.2.25). Genes: sulD (CLMAG_47970, A0A161YHQ2)
  6-hydroxymethyl-7,8-dihydropterin + ATP = (7,8-dihydropterin-6-yl)methyl diphosphate + AMP + H(+) [RHEA:11412]
  7,8-dihydroneopterin = 6-hydroxymethyl-7,8-dihydropterin + glycolaldehyde [RHEA:10540]

Sub-pathway: 7,8-dihydrofolate from 2-amino-4-hydroxy-6-hydroxymethyl-7,8-dihydropteridine diphosphate and 4-aminobenzoate
Step 1 of 2: dihydropteroate synthase (EC 2.5.1.15). Genes: folP (CLMAG_19220, A0A161XCQ7)
  (7,8-dihydropterin-6-yl)methyl diphosphate + 4-aminobenzoate = 7,8-dihydropteroate + diphosphate [RHEA:19949]

Sub-pathway: 5,6,7,8-tetrahydrofolate from 7,8-dihydrofolate
Step 1 of 1: dihydrofolate reductase (EC 1.5.1.3). Genes: dfrA (CLMAG_19300, A0A162T1D7)
  (6S)-5,6,7,8-tetrahydrofolate + NADP(+) = 7,8-dihydrofolate + NADPH + H(+) [RHEA:15009]

Pathway: tetrahydrofolate biosynthesis (cofactor biosynthesis) in Clostridium magnum DSM 2767.
